Vesicle trafficking > Golgi-ER retrograde trafficking > Coat protein I (COPI) coatomer machinery > coat protein complex > cargo adaptor F-subcomplex > subunit delta
Triticum dicoccoides, MapMan bin assignment (PLAZA 5.0)

Identifier: 22.2.1.1.4.3
Parent bin: Vesicle trafficking > Golgi-ER retrograde trafficking > Coat protein I (COPI) coatomer machinery > coat protein complex > cargo adaptor F-subcomplex

Genes assigned to this bin (4):
LOC119269487 LOC119277490 LOC119278172 TRIDC1BG042050
